Taurine and hypotaurine metabolism - Candidatus Sulfurimonas marisnigri
KEGG pathway smas00430
Organism: Candidatus Sulfurimonas marisnigri (Prokaryotes > Bacteria > Campylobacterota > Sulfurimonas)
Genes are placed on KEGG's reference pathway by orthology. The organism may not use every step.
Class: Metabolism > Metabolism of other amino acids

## Phosphate acetyltransferase-acetate kinase pathway, acetyl-CoA => acetate (module M00579, complete in this genome)
Step 1: Acetyl-CoA <=> Acetyl phosphate. Acetyl-CoA + Orthophosphate <=> CoA + Acetyl phosphate (R00230, EC 2.3.1.8). Catalysed by phosphate acetyltransferase: pta (HUE87_09570).
Step 2: Acetyl phosphate <=> Acetate. ATP + Acetate <=> ADP + Acetyl phosphate (R00315, EC 2.7.2.1). Catalysed by acetate kinase: HUE87_09565.

## Further reactions
L-Alanine <=> Pyruvate. L-Alanine + NAD+ + H2O <=> Pyruvate + Ammonia + NADH + H+ (R00396, EC 1.4.1.1). Catalysed by alanine dehydrogenase: ald (HUE87_08080).

## Modules complete in this genome
Phosphate acetyltransferase-acetate kinase pathway, acetyl-CoA => acetate (M00579)
